Coenzyme metabolism > chlorophyll metabolism
Secale cereale, MapMan bin assignment (PLAZA 5.0)

Identifier: 7.13
Parent bin: Coenzyme metabolism
Child terms with annotated genes: Coenzyme metabolism > chlorophyll metabolism > chlorophyll biosynthesis (22); Coenzyme metabolism > chlorophyll metabolism > chlorophyll catabolism (23); Coenzyme metabolism > chlorophyll metabolism > chlorophyll homeostasis (2)

Coenzyme metabolism > chlorophyll metabolism > chlorophyll biosynthesis (22):
GWHGASIY001989 GWHGASIY003073 GWHGASIY006878 GWHGASIY011946 GWHGASIY014726 GWHGASIY014770 GWHGASIY018885 GWHGASIY019995 GWHGASIY022353 GWHGASIY026045 GWHGASIY027867 GWHGASIY029630 GWHGASIY029632 GWHGASIY029634 GWHGASIY030507 GWHGASIY033156 GWHGASIY034386 GWHGASIY035159 GWHGASIY038411 GWHGASIY039180 GWHGASIY042336 GWHGASIY043734

Coenzyme metabolism > chlorophyll metabolism > chlorophyll catabolism (23):
GWHGASIY000848, GWHGASIY000849, GWHGASIY003215, GWHGASIY003440, GWHGASIY003442, GWHGASIY006020, GWHGASIY012239, GWHGASIY013694, GWHGASIY014450, GWHGASIY018097, GWHGASIY023916, GWHGASIY023980, GWHGASIY023986, GWHGASIY023995, GWHGASIY026640, GWHGASIY027433, GWHGASIY031381, GWHGASIY035708, GWHGASIY035709, GWHGASIY035716, GWHGASIY037643, GWHGASIY039881, GWHGASIY042462

Coenzyme metabolism > chlorophyll metabolism > chlorophyll homeostasis (2):
GWHGASIY030333, GWHGASIY030560
